Target: ELOVL1
Organism: Homo sapiens
Evidence: text mining, prediction, high-throughput screens or automatic expansion of pathway diagrams; not curated as such by hand
Identifier: Q9BW60
Protein name: Very long chain fatty acid elongase 1

Text-mined or predicted regulation:
- PPARA (Peroxisome proliferator-activated receptor alpha) induces transcription of ELOVL1 [GEREDB; PMID 15654130]
- Transcription factors without a cited paper, each regulates transcription of ELOVL1: CTCF, EGR1, ESR1, ETS1, HNF4A, MITF, TFAP2C, ZNF263 [PAZAR, DoRothEA confidence D]; E2F4 [ARACNe-GTEx, PAZAR, DoRothEA confidence D]; HBP1, KLF5, RARA [ReMap, DoRothEA confidence D]; SPI1 [ENCODE-proximal]